Pathway: Sulfur relay system - Oscillibacter hominis
KEGG pathway ohi04122
Organism: Oscillibacter hominis (Prokaryotes > Bacteria > Clostridia > Oscillibacter)
The steps and any description are KEGG's general ones. This genome's genes are matched to them by orthology.
Only part of this genome's gene assignments is listed here.
Class: Genetic Information Processing > Folding, sorting and degradation

Ubiquitin and ubiquitin-like proteins (Ubls) are signalling messengers that control many cellular functions, such as cell proliferation, apoptosis, and DNA repair. It is suggested that Ub-protein modification evolved from prokaryotic sulfurtransfer systems. Molybdenum cofactor (Moco) and thiamin are sulfur-containing cofactors whose biosynthesis includes a key sulfur transfer step that uses unique sulfur carrier proteins, MoaD and ThiS. Ubiquitin, MoaD, and ThiS are all structurally related proteins whose C-termini are activated through adenylation by homologous E1-like enzymes. s2T biosynthesis may share similar chemistry with Moco and thiamin synthesis. In Saccharomyces cerevisiae, Urm1 and Uba4 function as part of a ubl protein conjugation system, though they have sequence homology to bacterial sulfur-transfer enzymes and the ability to function in sulfur transfer.

## Genes
* mnmA (H8790_11790): tRNA-uridine 2-sulfurtransferase [K00566; EC 2.8.1.13]
* thiI (H8790_12785): tRNA uracil 4-sulfurtransferase [K03151; EC 2.8.1.4]
* moaC (H8790_00115): cyclic pyranopterin monophosphate synthase [K03637; EC 4.6.1.17]
* moaA (H8790_00120): GTP 3',8-cyclase [K03639; EC 4.1.99.22]
* H8790_05000: sulfurtransferase TusA family protein [K04085; EC 2.8.1.-]
